L-tryptophan biosynthesis in Thioclava atlantica

Class: Amino-acid biosynthesis. Proteins placed by automatic annotation (unreviewed entries).

Sub-pathway: L-tryptophan from chorismate
Step 1 of 5: anthranilate synthase (EC 4.1.3.27). Genes: trpE (DW2_17095, A0A085TS58)
  chorismate + L-glutamine = anthranilate + pyruvate + L-glutamate + H(+) [RHEA:21732]
Step 2 of 5: anthranilate phosphoribosyltransferase (EC 2.4.2.18). Genes: trpD (DW2_17080, A0A085TS55)
  N-(5-phospho-beta-D-ribosyl)anthranilate + diphosphate = 5-phospho-alpha-D-ribose 1-diphosphate + anthranilate [RHEA:11768]
Step 3 of 5: phosphoribosylanthranilate isomerase (EC 5.3.1.24). Genes: trpF (DW2_12200, A0A085TV66)
  N-(5-phospho-beta-D-ribosyl)anthranilate = 1-(2-carboxyphenylamino)-1-deoxy-D-ribulose 5-phosphate [RHEA:21540]
Step 4 of 5: indole-3-glycerol-phosphate synthase (EC 4.1.1.48). Genes: trpC (DW2_17075, A0A085TS54)
  1-(2-carboxyphenylamino)-1-deoxy-D-ribulose 5-phosphate + H(+) = (1S,2R)-1-C-(indol-3-yl)glycerol 3-phosphate + CO2 + H2O [RHEA:23476]
Step 5 of 5: tryptophan synthase (EC 4.2.1.20). Genes: trpB (DW2_12205, A0A085TV67), trpA (DW2_00760, A0A085U0Z7)
  (1S,2R)-1-C-(indol-3-yl)glycerol 3-phosphate + L-serine = D-glyceraldehyde 3-phosphate + L-tryptophan + H2O [RHEA:10532]
